# Biosynthesis of various plant secondary metabolites - Verticillium alfalfae
KEGG pathway val00999
Organism: Verticillium alfalfae (Eukaryotes > Fungi > Ascomycetes > Sordariomycetes)
The steps and any description are KEGG's general ones. This genome's genes are matched to them by orthology.
Class: Metabolism > Biosynthesis of other secondary metabolites

Reactions
  L-Methionine => S-Adenosyl-L-methionine. Orthophosphate + Diphosphate + S-Adenosyl-L-methionine <=> ATP + L-Methionine + H2O (R00177, EC 2.5.1.6). Catalysed by S-adenosylmethionine synthetase: VDBG_06114.
  cis-beta-D-Glucosyl-2-hydroxycinnamate => cis-2-Hydroxycinnamate. cis-beta-D-Glucosyl-2-hydroxycinnamate + H2O <=> cis-2-Hydroxycinnamate + D-Glucose (R04998, EC 3.2.1.21). Catalysed by beta-glucosidase: VDBG_05620, VDBG_05653, VDBG_08672; beta-glucosidase: VDBG_00526, VDBG_01380, VDBG_01947, VDBG_02084, VDBG_02246, VDBG_02556, VDBG_03067, VDBG_03292, VDBG_03835, VDBG_04300, VDBG_05647, VDBG_07559, VDBG_07671, VDBG_08009, VDBG_08417, VDBG_08474, VDBG_08570, VDBG_08593, VDBG_09046, VDBG_09983.
  3-Dehydroshikimate => 3,5-Dehydroshikimate. 3-Dehydroshikimate + NADP+ <=> 3,5-Dehydroshikimate + NADPH + H+ (R12885, EC 1.1.1.25). Catalysed by pentafunctional AROM polypeptide: VDBG_03429.
